L-alanine degradation via transaminase pathway in Onchocerca flexuosa

Class: Amino-acid degradation. Proteins placed by automatic annotation (unreviewed entries).

Sub-pathway: pyruvate from L-alanine
Step 1 of 1: alanine transaminase (EC 2.6.1.2). Genes: OFLC_LOCUS6771 (A0A183HH09), X798_05188 (A0A238BR73)
  L-alanine + 2-oxoglutarate = pyruvate + L-glutamate [RHEA:19453]
